2-deoxy-D-ribose 1-phosphate degradation in Psilocybe cf. subviscida

Class: Carbohydrate degradation. Proteins placed by automatic annotation (unreviewed entries).

Sub-pathway: D-glyceraldehyde 3-phosphate and acetaldehyde from 2-deoxy-alpha-D-ribose 1-phosphate
Step 2 of 2: deoxyribose-phosphate aldolase (EC 4.1.2.4). Genes: D9619_006821 (A0A8H5B4Q7)
  2-deoxy-D-ribose 5-phosphate = D-glyceraldehyde 3-phosphate + acetaldehyde [RHEA:12821]
